DNA damage response > homologous recombination repair (HR) > Smc5-Smc6 complex > NSE1-NSE3-NSE4 subcomplex > component NSE3
Solanum lycopersicum, MapMan bin assignment (PLAZA 5.0)

Identifier: 14.3.6.2.3
Parent bin: DNA damage response > homologous recombination repair (HR) > Smc5-Smc6 complex > NSE1-NSE3-NSE4 subcomplex

Genes assigned to this bin (1):
- Solyc10g018870.2
